Lipopolysaccharide biosynthesis in Marinobacter zhejiangensis

Class: Bacterial outer membrane biogenesis. Proteins placed by automatic annotation (unreviewed entries).

Member: 3-deoxy-8-phosphooctulonate synthase (EC 2.5.1.55). Genes: kdsA (SAMN04487963_2645, A0A1I4RB58)
  D-arabinose 5-phosphate + phosphoenolpyruvate + H2O = 3-deoxy-alpha-D-manno-2-octulosonate-8-phosphate + phosphate [RHEA:14053]
Member: Kdo2-lipid IVA acyltransferase (EC 2.3.1.241). Genes: lpxL (SAMN04487963_3132, A0A1I4SBR1)
  an alpha-Kdo-(2->4)-alpha-Kdo-(2->6)-lipid IVA + a fatty acyl-[ACP] = an alpha-Kdo-(2->4)-alpha-Kdo-(2->6)-(acyl)-lipid IVA + holo-[ACP] [RHEA:69396]
